Organism: Mammaliicoccus stepanovicii. Proteins placed by automatic annotation (unreviewed entries).

Sub-pathway: isopentenyl diphosphate from 1-deoxy-D-xylulose 5-phosphate
Step 1 of 6: 1-deoxy-D-xylulose-5-phosphate reductoisomerase (EC 1.1.1.267). Genes: dxr (SAMEA4384403_01549, A0A239ZHS0)
  2-C-methyl-D-erythritol 4-phosphate + NADP(+) = 1-deoxy-D-xylulose 5-phosphate + NADPH + H(+) [RHEA:13717]
Step 2 of 6: 2-C-methyl-D-erythritol 4-phosphate cytidylyltransferase (EC 2.7.7.60). Genes: ispD (SAMEA4384403_02332, A0A240A9W4)
  2-C-methyl-D-erythritol 4-phosphate + CTP + H(+) = 4-CDP-2-C-methyl-D-erythritol + diphosphate [RHEA:13429]
Step 3 of 6: 4-(cytidine 5'-diphospho)-2-C-methyl-D-erythritol kinase (EC 2.7.1.148). Genes: ispE (SAMEA4384403_02382, A0A240ACY9)
  4-CDP-2-C-methyl-D-erythritol + ATP = 4-CDP-2-C-methyl-D-erythritol 2-phosphate + ADP + H(+) [RHEA:18437]
Step 4 of 6: 2-C-methyl-D-erythritol 2,4-cyclodiphosphate synthase (EC 4.6.1.12). Genes: ispF (SAMEA4384403_02331, A0A240ABC2)
  4-CDP-2-C-methyl-D-erythritol 2-phosphate = 2-C-methyl-D-erythritol 2,4-cyclic diphosphate + CMP [RHEA:23864]
Step 5 of 6: (E)-4-hydroxy-3-methylbut-2-enyl-diphosphate synthase (flavodoxin) (EC 1.17.7.3). Genes: ispG (SAMEA4384403_01211, A0A239Z534)
  (2E)-4-hydroxy-3-methylbut-2-enyl diphosphate + oxidized [flavodoxin] + H2O + 2 H(+) = 2-C-methyl-D-erythritol 2,4-cyclic diphosphate + reduced [flavodoxin] [RHEA:43604]
Step 6 of 6: 4-hydroxy-3-methylbut-2-enyl diphosphate reductase (EC 1.17.7.4). Genes: ispH (SAMEA4384403_01204, A0A239Z5I4)
  dimethylallyl diphosphate + 2 oxidized [2Fe-2S]-[ferredoxin] + H2O = (2E)-4-hydroxy-3-methylbut-2-enyl diphosphate + 2 reduced [2Fe-2S]-[ferredoxin] + 2 H(+) [RHEA:24825]
  isopentenyl diphosphate + 2 oxidized [2Fe-2S]-[ferredoxin] + H2O = (2E)-4-hydroxy-3-methylbut-2-enyl diphosphate + 2 reduced [2Fe-2S]-[ferredoxin] + 2 H(+) [RHEA:24488]

Pathway: isopentenyl diphosphate biosynthesis via DXP pathway (isoprenoid biosynthesis) in Mammaliicoccus stepanovicii.
